MapMan bin: Protein translocation > chloroplast
Species: Cucumis sativus L.
Database: MapMan bin assignment (PLAZA 5.0)
Identifier: 23.1
Parent bin: Protein translocation
Child terms with annotated genes: Protein translocation > chloroplast > outer envelope insertion system (2); Protein translocation > chloroplast > outer envelope TOC translocation system (9); Protein translocation > chloroplast > inner envelope TIC translocation system (20); Protein translocation > chloroplast > inner envelope Sec2 post-import insertion system (3); Protein translocation > chloroplast > thylakoid membrane Sec1 translocation system (3); Protein translocation > chloroplast > thylakoid membrane Tat translocation system (3); Protein translocation > chloroplast > thylakoid membrane SRP insertion system (7)

Protein translocation > chloroplast > outer envelope insertion system (2):
- CsaV3_6G009840
- CsaV3_7G002290

Protein translocation > chloroplast > outer envelope TOC translocation system (9):
CsaV3_1G004380 CsaV3_1G034510 CsaV3_2G003230 CsaV3_3G000780 CsaV3_3G032720 CsaV3_3G032730 CsaV3_3G046340 CsaV3_4G000680 CsaV3_7G000870

Protein translocation > chloroplast > inner envelope TIC translocation system (20):
CsaV3_1G002350, CsaV3_1G036690, CsaV3_3G033460, CsaV3_3G046700, CsaV3_4G005940, CsaV3_4G034280, CsaV3_4G036370, CsaV3_5G001200, CsaV3_5G001210, CsaV3_5G020190, CsaV3_5G038890, CsaV3_6G003080, CsaV3_6G009010, CsaV3_6G013510, CsaV3_6G014720, CsaV3_6G041690, CsaV3_7G004010, CsaV3_7G010200, CsaV3_7G028870, CsaV3_UNG209000

Protein translocation > chloroplast > inner envelope Sec2 post-import insertion system (3):
- CsaV3_4G006230
- CsaV3_6G037090
- CsaV3_7G001160

Protein translocation > chloroplast > thylakoid membrane Sec1 translocation system (3):
- CsaV3_3G013300
- CsaV3_5G029690
- CsaV3_1G029510

Protein translocation > chloroplast > thylakoid membrane Tat translocation system (3):
CsaV3_1G039570, CsaV3_3G017320, CsaV3_5G034760

Protein translocation > chloroplast > thylakoid membrane SRP insertion system (7):
CsaV3_3G009150, CsaV3_1G029020, CsaV3_7G001450, CsaV3_3G005280, CsaV3_6G040720, CsaV3_1G034030, CsaV3_2G025100
